A KEGG organism pathway
Organism: Cydia strobilella (spruce-seed moth) (Eukaryotes > Animals > Insects > Lepidoptera)
Derived from the reference map by orthology, which does not show that the pathway is active here.

Reactions
  UDP-alpha-D-galactose + Procollagen 5-hydroxy-L-lysine <=> UDP + 5-(D-Galactosyloxy)-L-lysine-procollagen (R03380, EC 2.4.1.50). Catalysed by collagen beta-1,O-galactosyltransferase: Cap-d3 (134755252).
  UDP-N-acetyl-D-galactosamine + [Protein]-L-serine <=> UDP + Tn antigen (R05907, EC 2.4.1.41). Catalysed by polypeptide N-acetylgalactosaminyltransferase: 134741370, 134742544, 134745809, Pgant9 (134745926), Pgant7 (134745972), Pgant5 (134746656), 134746657, 134754237.
  UDP-D-galactose + Tn antigen <=> UDP + Thomsen-Friedenreich antigen (R05908, EC 2.4.1.122). Catalysed by glycoprotein-N-acetylgalactosamine 3-beta-galactosyltransferase: C1GalTA (134745985).
  Dolichyl phosphate D-mannose + [Protein]-L-serine <=> Dolichyl phosphate + G13027 (R07620, EC 2.4.1.109). Catalysed by dolichyl-phosphate-mannose-protein mannosyltransferase: rt (134740708), twisted (134748242).
  UDP-D-xylose + G13051 <=> UDP + G03532 (R09290, EC 2.4.2.42). Catalysed by UDP-D-xylose:beta-D-glucoside alpha-1,3-D-xylosyltransferase: shams (134748312).
  GDP-L-fucose + [Protein]-L-serine <=> GDP + G13052 (R09295, EC 2.4.1.221). Catalysed by peptide-O-fucosyltransferase: pofut1 (134740602), pofut2 (134752228).
  UDP-N-acetyl-D-glucosamine + G13052 <=> UDP + G13053 (R09296, EC 2.4.1.222). Catalysed by fringe: Fng (134742489).
  UDP-N-acetyl-D-glucosamine + [Protein]-L-serine <=> UDP + G12573 (R09304, EC 2.4.1.255). Catalysed by protein O-GlcNAc transferase: sxc (134744719), 134754696; EGF domain-specific O-GlcNAc transferase: Eogt (134740595).
  UDP-D-glucose + [Protein]-L-serine <=> UDP + G13051 (R09315, EC 2.4.1.376). Catalysed by EGF-domain serine glucosyl/xylosyltransferase: 134754893.
  UDP-D-glucose + G13052 <=> UDP + G10981 (R09316, EC 2.4.1.-). Catalysed by UDP-glucose:O-linked fucose beta-1,3-glucosyltransferase: 134741945.

Other genes on the map
  FucTB (134744348): alpha-(1,3)-fucosyltransferase 10 isoform X1 [K09669; EC 2.4.1.221]

The pathway described above: Other types of O-glycan biosynthesis - Cydia strobilella (spruce-seed moth)
KEGG pathway cstb00514
Class: Metabolism > Glycan biosynthesis and metabolism
